Clusters of the STRING functional association network
Organism: Aspergillus nidulans FGSC A4

Mixed, incl. DNA binding domain with preference for A/T rich regions, and Protein tyrosine phosphatase activity: ANIA_10359, ANIA_07002, ANIA_06983, ANIA_03183, ANIA_00132
Mixed, incl. Generation of neurons, and Core mediator complex: MED19, ANIA_10892, MED4, ANIA_04210, ANIA_04160, MED20
Mixed, incl. dephospho-CoA kinase activity, and snoRNA binding: ANIA_04982, ANIA_07248, ANIA_11022, ANIA_09533, ANIA_02183
Mostly uncharacterized, incl. Positive regulation of cellular amino acid metabolic process, and Nuclear membrane organization: ANIA_11169, ANIA_01955, ANIA_06846, ANIA_06529, ANIA_05735, ANIA_05208, ANIA_04834, ANIA_04383, ANIA_03050, ANIA_01514, ANIA_00168
Mixed, incl. Positive regulation of cellular amino acid metabolic process, and Mitochondrial L-ornithine transmembrane transport: ANIA_11169, ANIA_06846, ANIA_04834, ANIA_03050, ANIA_00168
Mostly uncharacterized, incl. Cytoskeletal anchor activity, and Ion homeostasis: ANIA_10270, ANIA_10225, ANIA_10029, ANIA_08205, ANIA_06608, ANIA_06050, ANIA_04881, ANIA_03906, ANIA_03791, ANIA_02070, ANIA_01470, ANIA_00964
Mixed, incl. Nonfunctional rRNA decay, and Serine-type endopeptidase activity: ANIA_10270, ANIA_06608, ANIA_03906, ANIA_02070, ANIA_01470
Mostly uncharacterized, incl. Positive regulation of double-strand break repair via homologous recombination, and L-arginine transmembrane transporter activity: ANIA_03930, ANIA_02979, ANIA_10201, ANIA_00849, ANIA_00213, ANIA_02270, ANIA_08845, ANIA_07717, ANIA_07651, ANIA_06327, ANIA_04922, ANIA_04907, ANIA_04696, ANIA_04689, ANIA_04484, ANIA_04314, ANIA_03945, ANIA_02773, ANIA_01948, ANIA_01719, ANIA_01118, ANIA_00854, ANIA_00684
Mostly uncharacterized, incl. Positive regulation of double-strand break repair via homologous recombination, and L-arginine transmembrane transporter activity: ANIA_03930, ANIA_10201, ANIA_02270, ANIA_08845, ANIA_07717, ANIA_07651, ANIA_06327, ANIA_04907, ANIA_04696, ANIA_04689, ANIA_04484, ANIA_04314, ANIA_03945, ANIA_02773, ANIA_01948, ANIA_01719, ANIA_00854, ANIA_00684
Mostly uncharacterized, incl. Positive regulation of double-strand break repair via homologous recombination, and L-arginine transmembrane transporter activity: ANIA_03930, ANIA_10201, ANIA_08845, ANIA_07717, ANIA_07651, ANIA_04907, ANIA_04689, ANIA_04484, ANIA_04314, ANIA_02773, ANIA_01948, ANIA_00684
Mostly uncharacterized, incl. Histone-lysine N-methyltransferase activity: ANIA_08845, ANIA_07717, ANIA_07651, ANIA_04689, ANIA_04484, ANIA_04314, ANIA_00684
Mixed, incl. Positive regulation of double-strand break repair via homologous recombination, and L-arginine transmembrane transporter activity: ANIA_03930, ANIA_10201, ANIA_04907, ANIA_02773, ANIA_01948
Uncharacterized: ANIA_02979, ANIA_00849, ANIA_00213, ANIA_04922, ANIA_01118
Mixed, incl. Small subunit of serine palmitoyltransferase-like, and Mitochondrial magnesium ion transmembrane transport: ANIA_10566, ANIA_10685, ANIA_07336, ANIA_06634, ANIA_03410
Mixed, incl. SRR1-like domain, and Aspartic-type peptidase activity: ANIA_05707, ANIA_06537, ANIA_04701, ANIA_04610, ANIA_01436
Mostly uncharacterized, incl. Homeobox, and Ubiquitin family: ANIA_08271, ANIA_05048, ANIA_04502, ANIA_04698, ANIA_07496, ANIA_10964, ANIA_10133, ANIA_10090, ANIA_09448, ANIA_08237, ANIA_08227, ANIA_07552, ANIA_06371, ANIA_06262, ANIA_06084, ANIA_05988, ANIA_05750, ANIA_05573, ANIA_05572, ANIA_05026, ANIA_04945, ANIA_04418, ANIA_04253, ANIA_04237, ANIA_04223, ANIA_03956, ANIA_03670, ANIA_03114, ANIA_02898, ANIA_01389, ANIA_01258, ANIA_00909, ANIA_00885, ANIA_00311
Mostly uncharacterized, incl. Domain of unknown function DUF2293, and rRNA (uridine-N3-)-methyltransferase activity: ANIA_05048, ANIA_04698, ANIA_10964, ANIA_10133, ANIA_08227, ANIA_07552, ANIA_06371, ANIA_06262, ANIA_05988, ANIA_05750, ANIA_05573, ANIA_04945, ANIA_04237, ANIA_04223, ANIA_03114, ANIA_02898, ANIA_01389
Mixed, incl. Domain of unknown function DUF2293, and Methyltransferase type 11: ANIA_04698, ANIA_10964, ANIA_10133, ANIA_06371, ANIA_06262, ANIA_05750, ANIA_05573, ANIA_04945, ANIA_04223, ANIA_01389
Mixed, incl. Methyltransferase type 11, and Regulation of ion transmembrane transport: ANIA_10964, ANIA_10133, ANIA_06371, ANIA_06262, ANIA_05573
Mixed, incl. Domain of unknown function DUF2293, and Armadillo-type fold: ANIA_04698, ANIA_05750, ANIA_04945, ANIA_04223, ANIA_01389
Mostly uncharacterized, incl. Ubiquitin family, and Galactose oxidase/kelch, beta-propeller: ANIA_08271, ANIA_04502, ANIA_07496, ANIA_10090, ANIA_09448, ANIA_05572, ANIA_05026, ANIA_04418, ANIA_04253, ANIA_03956, ANIA_01258, ANIA_00909, ANIA_00885, ANIA_00311
Mixed, incl. Ubiquitin family, and Galactose oxidase/kelch, beta-propeller: ANIA_07496, ANIA_09448, ANIA_05026, ANIA_04418, ANIA_04253, ANIA_01258, ANIA_00909
7S RNA binding: ANIA_02014, ANIA_08633, ANIA_08246, ANIA_08093, ANIA_06627, ANIA_05819, ANIA_04580, ANIA_04043, ANIA_00643, ANIA_00068
Mostly uncharacterized, incl. Vps55/Vps68 complex, and F-box-like: ANIA_10751, ANIA_10736, ANIA_10760, ANIA_08125, ANIA_10975, ANIA_10089, ANIA_08257, ANIA_07670, ANIA_07357, ANIA_06887, ANIA_06625, ANIA_06546, ANIA_06545, ANIA_06544, ANIA_06201, ANIA_05714, ANIA_05621, ANIA_04971, ANIA_04622, ANIA_04512, ANIA_04084, ANIA_04083, ANIA_03179, ANIA_03108, ANIA_02884, ANIA_02517, ANIA_01963, ANIA_01790, ANIA_01771, ANIA_01443, ANIA_01232, ANIA_01224, ANIA_00460
Mostly uncharacterized, incl. F-box-like, and Phospholipid scramblase activity: ANIA_10751, ANIA_10736, ANIA_10760, ANIA_08125, ANIA_10975, ANIA_10089, ANIA_08257, ANIA_07670, ANIA_06887, ANIA_06625, ANIA_06201, ANIA_05714, ANIA_05621, ANIA_04971, ANIA_04622, ANIA_04512, ANIA_04084, ANIA_04083, ANIA_03179, ANIA_02517, ANIA_01790, ANIA_01443, ANIA_01224, ANIA_00460
Mostly uncharacterized, incl. Phospholipid scramblase activity, and Regulation of alternative mRNA splicing, via spliceosome: ANIA_10760, ANIA_08125, ANIA_10975, ANIA_10089, ANIA_08257, ANIA_06887, ANIA_06625, ANIA_06201, ANIA_05621, ANIA_04971, ANIA_04622, ANIA_04512, ANIA_03179, ANIA_02517, ANIA_01790, ANIA_00460
Mixed, incl. Endoplasmic reticulum tubular network organization, and NRAGE signals death through JNK: ANIA_10089, ANIA_04971, ANIA_04622, ANIA_04512, ANIA_03179, ANIA_02517
7S RNA binding: ANIA_02014, ANIA_08246, ANIA_04580, ANIA_04043, ANIA_00068
Mixed, incl. Flavin prenyltransferase UbiX-like, and F-box-like: ANIA_10760, ANIA_08125, ANIA_06887, ANIA_06625, ANIA_06201, ANIA_01790
Mixed, incl. ATP generation from poly-ADP-D-ribose, and Deactivation of the beta-catenin transactivating complex: ANIA_07357, ANIA_03108, ANIA_02884, ANIA_01963, ANIA_01232
Mixed, incl. Leucine-rich repeat - CC (cysteine-containing) subfamily, and rDNA heterochromatin assembly: grrA, ANIA_08244, ANIA_06828, ANIA_01927, SHE3
Mostly uncharacterized, incl. HIR complex, and N-terminal protein N-methyltransferase activity: ANIA_03600, ANIA_10572, ANIA_07335, ANIA_05533, ANIA_11181, ANIA_11166, ANIA_09109, ANIA_10255, ANIA_01701, ANIA_00113, ANIA_09473, ANIA_09405, ANIA_09087, ANIA_08284, ANIA_08051, ANIA_07626, ANIA_06081, ANIA_05761, ANIA_04440, hir3, ANIA_01764, ANIA_01238, ANIA_00846, ANIA_00391
Mostly uncharacterized, incl. HIR complex, and N-terminal protein N-methyltransferase activity: ANIA_10572, ANIA_07335, ANIA_11166, ANIA_09109, ANIA_10255, ANIA_01701, ANIA_09405, ANIA_09087, ANIA_08284, ANIA_07626, ANIA_04440, hir3, ANIA_01764, ANIA_01238, ANIA_00391
Mixed, incl. HIR complex, and N-terminal protein N-methyltransferase activity: ANIA_07335, ANIA_11166, ANIA_09109, ANIA_01701, hir3, ANIA_01764, ANIA_01238
Mixed, incl. Dbl homology (DH) domain, and F-box-like: ANIA_03600, ANIA_11181, ANIA_00113, ANIA_08051, ANIA_06081
Mixed, incl. Villin/Gelsolin, and Zinc finger C2H2-type: ANIA_06278, ANIA_04542, ANIA_01156, ANIA_00837, ANIA_00093, ANIA_00039
Mostly uncharacterized, incl. Acyltransferase family, and Fluoride transmembrane transport: ANIA_10906, ANIA_05691, ANIA_10357, ANIA_10260, ANIA_00985, ANIA_08973, ANIA_08885, ANIA_07595, ANIA_06218, ANIA_04175, ANIA_03165, ANIA_03151, ANIA_01696, ANIA_01356, ANIA_00920
Mixed, incl. Fluoride transmembrane transport, and 2EXR domain: ANIA_10906, ANIA_05691, ANIA_10357, ANIA_08973, ANIA_07595, ANIA_06218, ANIA_04175, ANIA_03165, ANIA_03151, ANIA_01356
Mixed, incl. Fluoride transmembrane transport, and 2EXR domain: ANIA_10906, ANIA_07595, ANIA_06218, ANIA_04175, ANIA_01356
Mixed, incl. Acyltransferase family, and Domain of unknown function DUF2293: ANIA_10260, ANIA_00985, ANIA_08885, ANIA_01696, ANIA_00920
